# Lipid metabolism > phytosterols > phytosterol conjugation > 3-beta hydroxysteroid dehydrogenase

Organism: Galdieria sulphuraria
Source: MapMan bin assignment (Mercator4 X4, Ensembl Plants 39)

Genes assigned to this bin (1):
- Gasu_22080 (sterol-4alpha-carboxylate 3-dehydrogenase (decarboxylating))

Identifier: 5.5.2.2
Parent bin: Lipid metabolism > phytosterols > phytosterol conjugation
